L-arginine degradation via ADI pathway in Mycolicibacterium hassiacum DSM 44199

Class: Amino-acid degradation. Proteins placed by automatic annotation (unreviewed entries).

Sub-pathway: carbamoyl phosphate from L-arginine
Step 1 of 2: arginine deiminase (EC 3.5.3.6). Genes: arcA (C731_3459, K5BEZ3)
  L-arginine + H2O = L-citrulline + NH4(+) [RHEA:19597]
